A KEGG organism pathway
Organism: Solobacterium moorei (Prokaryotes > Bacteria > other Bacillota > Solobacterium)
The steps and any description are KEGG's general ones. This genome's genes are matched to them by orthology.

[Interactions and regulation (reference wiring, genes placed by orthology)]
- RGT18_06710 [tusE] activates mnmA by binding.
- RGT18_13030 [iscS] activates thiI.

[Genes]
- RGT18_13030: cysteine desulfurase family protein [K04487; EC 2.8.1.7]
- RGT18_06710: hypothetical protein [K11179; EC 2.8.1.-]
- mnmA (RGT18_13580): tRNA 2-thiouridine(34) synthase MnmA [K00566; EC 2.8.1.13]
- thiI (RGT18_13040): tRNA 4-thiouridine(8) synthase ThiI [K03151; EC 2.8.1.4]

The pathway described above: Sulfur relay system - Solobacterium moorei
KEGG pathway smoe04122
Class: Genetic Information Processing > Folding, sorting and degradation
